L-phenylalanine degradation in Flavobacterium piscinae

Class: Amino-acid degradation. Proteins placed by automatic annotation (unreviewed entries).

Other members. Genes: fahA (EQG68_11610, A0A4Q1KL26)
